Organism: Arabidopsis thaliana
Source: MapMan bin assignment (MapMan store resource 532)

Genes assigned to this bin (6):
- AT2G04620 (zinc transporter-like protein)
- MTPA1 (Cation efflux family protein)
- MTPB1 (metal tolerance protein B1)
- MTPA2 (metal tolerance protein A2)
- AT3G12100 (Cation efflux family protein)
- ZAT (zinc transporter)

MapMan bin: Nutrient uptake > transition metal homeostasis > transport > zinc cation transporter (Zn-CDF)
Identifier: 25.4.4.6
Parent bin: Nutrient uptake > transition metal homeostasis > transport
